Pag.A16G000905.6.v3.1
Organism: Populus alba x Populus glandulosa

Receptors in cell-cell communication lists:
Pag.A01G001798.1.v3.1: listed by PlantPhoneDB; from orthologs
Pag.B01G001705.1.v3.1: listed by PlantPhoneDB; from orthologs